UMP biosynthesis via salvage pathway in Pseudomonas chlororaphis

Class: Pyrimidine metabolism. Proteins placed by automatic annotation (unreviewed entries).

Sub-pathway: UMP from uracil
Step 1 of 1: uracil phosphoribosyltransferase (EC 2.4.2.9). Genes: upp (VM99_04405, A0A0G3G7X5)
  UMP + diphosphate = 5-phospho-alpha-D-ribose 1-diphosphate + uracil [RHEA:13017]
